Organism: Pan troglodytes

Receptors in cell-cell communication lists:
IFNLR1: listed by ConnectomeDB2025; inferred from the human pair; PMID 26134097
IL10RB: listed by ConnectomeDB2025; inferred from the human pair; PMID 26134097

Ligand: IFNL4